L-valine biosynthesis in Sulfuriferula multivorans

Class: Amino-acid biosynthesis. Proteins placed by automatic annotation (unreviewed entries).

Sub-pathway: L-valine from pyruvate
Step 1 of 4: acetolactate synthase (EC 2.2.1.6). Genes: SFMTTN_1844 (A0A401JEI5), SFMTTN_1845 (A0A401JEJ0)
  2 pyruvate + H(+) = (2S)-2-acetolactate + CO2 [RHEA:25249]
Step 2 of 4: ketol-acid reductoisomerase (NADP(+)) (EC 1.1.1.86); ketol-acid reductoisomerase [NAD(P)(+)] (EC 1.1.1.383). Genes: ilvC (SFMTTN_1843, A0A401JEI3)
  (2R)-2,3-dihydroxy-3-methylbutanoate + NADP(+) = (2S)-2-acetolactate + NADPH + H(+) [RHEA:22068]
  (2R,3R)-2,3-dihydroxy-3-methylpentanoate + NADP(+) = (S)-2-ethyl-2-hydroxy-3-oxobutanoate + NADPH + H(+) [RHEA:13493]
Step 3 of 4: dihydroxy-acid dehydratase (EC 4.2.1.9). Genes: ilvD (SFMTTN_3481, A0A401K0L7)
  (2R,3R)-2,3-dihydroxy-3-methylpentanoate = (S)-3-methyl-2-oxopentanoate + H2O [RHEA:27694]
  (2R)-2,3-dihydroxy-3-methylbutanoate = 3-methyl-2-oxobutanoate + H2O [RHEA:24809]
Step 4 of 4: branched-chain-amino-acid transaminase (EC 2.6.1.42). Genes: ilvE (SFMTTN_2949, A0A401JZQ3)
  L-isoleucine + 2-oxoglutarate = (S)-3-methyl-2-oxopentanoate + L-glutamate [RHEA:24801]
  L-valine + 2-oxoglutarate = 3-methyl-2-oxobutanoate + L-glutamate [RHEA:24813]
  L-leucine + 2-oxoglutarate = 4-methyl-2-oxopentanoate + L-glutamate [RHEA:18321]
